Organism: Eragrostis tef

Inferred computationally, by protein orthology, from the curated rice pathway; names of forms and residue numbers follow that pathway's proteins.

Steps in order:

Reaction 1: Glucosamine--fructose-6-phosphate aminotransferase (isomerizing)
Fru(6)P + L-Gln → L-Glu + GlcN6P
Takes place in: cytosol
Catalysed by: Homologues of glucosamine--fructose-6-phosphate aminotransferase 1 (LOC_OS12G03720.1), L-glutamine:D-fructose-6-phosphate transaminase (isomerizing) activity (EC 2.6.1.16)
Where:
  Fru(6)P = beta-D-fructofuranose 6-phosphate(2-)
  L-Gln = L-glutamine zwitterion
  L-Glu = L-glutamate(1-)
  GlcN6P = alpha-D-glucosamine 6-phosphate(1-)
  Homologues of glucosamine--fructose-6-phosphate aminotransferase 1 (LOC_OS12G03720.1) = any of Et_6A_046818, Et_10B_003329, Et_6B_049441
Followed by: step 2

Reaction 2: Glucosamine-phosphate N-acetyltransferase
Ac-CoA + GlcN6P → CoA-SH + AcGlcN6P
Takes place in: cytosol
Catalysed by: glucosamine 6-phosphate N-acetyltransferase, glucosamine 6-phosphate N-acetyltransferase activity (EC 2.3.1.4)
Where:
  Ac-CoA = acetyl-CoA(4-)
  CoA-SH = coenzyme A(4-)
  AcGlcN6P = N-acetyl-D-glucosamine 6-phosphate(2-)
  glucosamine 6-phosphate N-acetyltransferase = any of Homologues of glucosamine 6-phosphate N-acetyltransferase (LOC_Os09g31310.1), Homologues of glucosamine 6-phosphate N-acetyltransferase (LOC_Os02g48650.1)
  Homologues of glucosamine 6-phosphate N-acetyltransferase (LOC_Os09g31310.1) = any of Et_2A_018252, Et_2B_022295
  Homologues of glucosamine 6-phosphate N-acetyltransferase (LOC_Os02g48650.1) = any of Et_1B_014265, Et_1A_005332
Followed by: step 3

Reaction 3: Phosphoacetylglucosamine mutase
AcGlcN6P → AcGlcN1P
Takes place in: cytosol
Catalysed by: Homologues of phosphoacetylglucosamine mutase (LOC_OS07G09720.1), phosphoacetylglucosamine mutase activity (EC 5.4.2.3)
Where:
  AcGlcN1P = N-acetyl-alpha-D-glucosamine 1-phosphate(2-)
  Homologues of phosphoacetylglucosamine mutase (LOC_OS07G09720.1) = any of Et_3A_023626, Et_3B_028289

Participating genes (9): Et_10B_003329, Et_1A_005332, Et_1B_014265, Et_2A_018252, Et_2B_022295, Et_3A_023626, Et_3B_028289, Et_6A_046818, Et_6B_049441

Name of the pathway: UDP-N-acetylgalactosamine biosynthesis
Plant Reactome R-ETE-1119386; GO: UDP-N-acetylgalactosamine biosynthetic process (GO:0019277)

Part of: Secondary metabolism